Exopolysaccharide biosynthesis - Phnomibacter ginsenosidimutans
KEGG pathway fls00543
Organism: Phnomibacter ginsenosidimutans (Prokaryotes > Bacteria > Bacteroidota > Phnomibacter)
Genes are placed on KEGG's reference pathway by orthology. The organism may not use every step.
Only part of this genome's gene assignments is listed here.
Class: Metabolism > Glycan biosynthesis and metabolism

Genes
* GLV81_05600: serine acetyltransferase [K00640; EC 2.3.1.30]
* GLV81_01540: undecaprenyl/decaprenyl-phosphate alpha-N-acetylglucosaminyl 1-phosphate transferase [K02851; EC 2.7.8.33, 2.7.8.35]
* GLV81_15570: undecaprenyl/decaprenyl-phosphate alpha-N-acetylglucosaminyl 1-phosphate transferase [K02851; EC 2.7.8.33, 2.7.8.35]
